Aromatic amino acid biosynthesis in Candidatus Nitrosacidococcus tergens

Genome GCF_902810445.1 (Gammaproteobacteria); 17 of 23 orthologous groups present.

- AroG1, 3-deoxy-D-arabino-heptulosonate 7-phosphate (DAHP) synthase (COG0722; EC 2.5.1.54): NSCAC_RS04245 (WP_197745167.1, 349 aa)
- AroB, 3-dehydroquinate synthetase (COG0337; EC 4.2.3.4): NSCAC_RS00345 (WP_197744480.1, 360 aa)
- AroQ, 3-dehydroquinate dehydratase (COG0757; EC 4.2.1.10): NSCAC_RS07605 (WP_197744212.1, 148 aa)
- AroE, Shikimate 5-dehydrogenase (COG0169; EC 1.1.1.25): NSCAC_RS01080 (WP_232085947.1, 275 aa)
- AroK, Shikimate kinase (COG0703; EC 2.7.1.71): NSCAC_RS00340 (WP_197744479.1, 172 aa)
- AroA, 5-enolpyruvylshikimate-3-phosphate synthase (COG0128; EC 2.5.1.19): NSCAC_RS04305 (WP_197745177.1, 442 aa)
- AroC, Chorismate synthase (COG0082; EC 4.2.3.5): NSCAC_RS07815 (WP_197744249.1, 357 aa)
- PheA, Chorismate mutase (COG1605; EC 5.4.99.5): NSCAC_RS04290 (WP_197745174.1, 364 aa)
- PheA2, Prephenate dehydratase (COG0077; EC 4.2.1.51): NSCAC_RS04290 (WP_197745174.1, 364 aa)
- TyrA, Prephenate dehydrogenase (COG0287; EC 1.3.1.12): NSCAC_RS04300 (WP_197745176.1, 284 aa)
- TrpE, Anthranilate/para-aminobenzoate synthases component I (COG0147): NSCAC_RS00370 (WP_197744484.1, 465 aa), NSCAC_RS06230 (WP_197743971.1, 493 aa)
- PabA, Anthranilate/para-aminobenzoate synthase component II (glutamine amidotransferase) (COG0512): NSCAC_RS06240 (WP_197743972.1, 195 aa)
- TrpD, Anthranilate phosphoribosyltransferase glycosyltransferase domain (COG0547; EC 2.4.2.18): NSCAC_RS06245 (WP_197743973.1, 341 aa)
- TrpF, Phosphoribosylanthranilate isomerase (COG0135; EC 5.3.1.24): NSCAC_RS05225 (WP_197745308.1, 208 aa)
- TrpC, Indole-3-glycerol phosphate synthase (COG0134; EC 4.1.1.48): NSCAC_RS06250 (WP_197743974.1, 267 aa)
- TrpA, Tryptophan synthase alpha chain (COG0159; EC 4.2.1.20): NSCAC_RS05215 (WP_197743800.1, 270 aa)
- TrpB, Tryptophan synthase beta chain (COG0133; EC 4.2.1.20): NSCAC_RS05220 (WP_197745309.1, 394 aa)
Not found in this genome: AroGA (COG2876), AroG2 (COG3200), AroD (COG0710), AroK2 (COG1685), AroH (COG4401), TrpB2 (COG1350)
